Bacterial secretion system - Terriglobus saanensis
KEGG pathway tsa03070
Organism: Terriglobus saanensis (Prokaryotes > Bacteria > Acidobacteriota > Terriglobus)
Projected from a reference pathway through KEGG orthologs, so not all of it need apply to this organism.
Class: Environmental Information Processing > Membrane transport

Genes
* AciPR4_1727: outer membrane efflux protein [K12340]
* AciPR4_1904: outer membrane efflux protein [K12340]
* AciPR4_2015: outer membrane efflux protein [K12340]
* AciPR4_2168: outer membrane efflux protein [K12340]
* AciPR4_2542: outer membrane efflux protein [K12340]
* AciPR4_2694: outer membrane efflux protein [K12340]
* AciPR4_2777: outer membrane efflux protein [K12340]
* AciPR4_2902: outer membrane efflux protein [K12340]
* AciPR4_3591: outer membrane efflux protein [K12340]
* AciPR4_1405: type II and III secretion system protein [K02453]
* AciPR4_2683: type II and III secretion system protein [K02453]
* AciPR4_1406: putative secretion protein [K02456]
* AciPR4_1407: type II secretion system protein G [K02456]
* AciPR4_4035: protein-export membrane protein SecD [K03072]
* AciPR4_4036: protein-export membrane protein SecF [K03074]
* AciPR4_3444: preprotein translocase, SecE subunit [K03073]
* AciPR4_1908: preprotein translocase, SecG subunit [K03075]
* AciPR4_3216: preprotein translocase, SecY subunit [K03076]
* AciPR4_4034: preprotein translocase, YajC subunit [K03210]
* AciPR4_4276: membrane protein insertase, YidC/Oxa1 family [K03217]
* AciPR4_2562: preprotein translocase, SecA subunit [K03070; EC 7.4.2.8]
* AciPR4_3139: signal recognition particle-docking protein FtsY [K03110]
* AciPR4_1669: signal recognition particle protein [K03106; EC 3.6.5.4]
* AciPR4_3074: twin-arginine translocation protein, TatA/E family subunit [K03116]
* AciPR4_0611: sec-independent translocation protein mttA/Hcf106 [K03117]
* AciPR4_0610: Sec-independent protein translocase, TatC subunit [K03118]
* AciPR4_1090: type VI secretion system Vgr family protein [K11904]
* AciPR4_1084: protein of unknown function DUF796 [K11903]
* AciPR4_1077: ImcF domain protein [K11891]
* AciPR4_1078: type IV / VI secretion system protein, DotU family [K11892]
* AciPR4_1089: type VI secretion ATPase, ClpV1 family [K11907]
